Terpenoid backbone biosynthesis in Erysipelatoclostridium sp2 (metagenomic species pangenome msp_0623)
Subsystem of Gut microbiome atlas model msp_0623, a genome-scale metabolic model of Erysipelatoclostridium sp2 (metagenomic species pangenome msp_0623). It holds 16 reactions.
The model file names no subsystems; reactions are grouped by the subsystem or pathway that their identifiers have in BiGG, VMH, KEGG or MetaCyc, so a group may be only a fragment of its pathway.

1. (R)-Mevalonate:NAD+ oxidoreductase (CoA-acetylating) (rxn01500), EC 1.1.1.88
   2 NAD + CoA + Mevalonic acid ⇌ 2 NADH + 2 H+ + HMG-CoA  (cytosol)

2. ATP:(R)-5-phosphomevalonate phosphotransferase (rxn02322), EC 2.7.4.2
   ATP + 5-phosphomevalonate ⇌ ADP + 5-diphosphomevalonate  (cytosol)

3. ATP:(R)-5-diphosphomevalonate carboxy-lyase (dehydrating) (rxn00829), EC 4.1.1.33
   ATP + 5-diphosphomevalonate → ADP + Phosphate + CO2 + Isopentenyldiphosphate  (cytosol)

4. Isopentenyl-diphosphate delta3-delta2-isomerase (rxn00830), EC 5.3.3.2
   Isopentenyldiphosphate ⇌ DMAPP  (cytosol)

5. Dimethylallyl-diphosphate:isopentenyl-diphosphate (rxn01213), EC 2.5.1.1, 2.5.1.10, 2.5.1.29
   Isopentenyldiphosphate + DMAPP → PPi + Geranyldiphosphate  (cytosol)

6. Geranyl-diphosphate:isopentenyl-diphosphate geranyltrans-transferase (rxn01466), EC 2.5.1.1, 2.5.1.10, 2.5.1.29
   Isopentenyldiphosphate + Geranyldiphosphate → PPi + Farnesyldiphosphate  (cytosol)

7. trans,trans-Farnesyl-diphosphate:isopentenyl-diphosphate (rxn01486), EC 2.5.1.29
   Isopentenyldiphosphate + Farnesyldiphosphate → PPi + Geranylgeranyl diphosphate  (cytosol)

8. decaprenyl synthase (rxn10785), EC 2.5.1.91
   7 Isopentenyldiphosphate + Farnesyldiphosphate → 7 PPi + all trans Decaprenyl diphosphate  (cytosol)

9. di-trans,poly-cis-Decaprenyl-diphosphate:isopentenyl-diphosphate (rxn04308), EC 2.5.1.31
   7 Isopentenyldiphosphate + trans,trans,cis-Geranylgeranyl diphosphate → 7 PPi + Bactoprenyl diphosphate  (cytosol)

10. CTP: 2-C-Methyl-D-erythritol 4-phosphate cytidylyltransferase (rxn03907), EC 2.7.7.60
   CTP + 2-C-methyl-D-erythritol4-phosphate ⇌ PPi + 4--cytidine5-diphospho-2-C-methyl-D-erythritol  (cytosol)

11. ATP: 4-(Cytidine 5'-diphospho)-2-C-methyl-D-erythritol (rxn03908), EC 2.7.1.148
   ATP + 4--cytidine5-diphospho-2-C-methyl-D-erythritol ⇌ ADP + 2-phospho-4--cytidine5-diphospho-2-C-methyl-D-erythritol  (cytosol)

12. 2-Phospho-4-(cytidine 5'-diphospho)-2-C-methyl-D-erythritol (rxn03910), EC 4.6.1.12
   CMP + 2-C-methyl-D-erythritol2-4-cyclodiphosphate → 2-phospho-4--cytidine5-diphospho-2-C-methyl-D-erythritol  (cytosol)

13. 1-Deoxy-D-xylulose-5-phosphate isomeroreductase (rxn03958), EC 1.1.1.267
   NADP + 2-C-methyl-D-erythritol4-phosphate ⇌ NADPH + H+ + 1-deoxy-D-xylulose5-phosphate  (cytosol)

14. (E)-4-hydroxy-3-methylbut-2-en-1-yl-diphosphate:oxidized ferredoxinoxidoreductase (hydrating) (rxn14070), EC 1.17.7.1
   2-C-methyl-D-erythritol2-4-cyclodiphosphate + 2 Reducedferredoxin ⇌ H2O + 1-Hydroxy-2-methyl-2-butenyl 4-diphosphate + 2 Oxidizedferredoxin  (cytosol)

15. isopentenyl-diphosphate:NAD(P)+ oxidoreductase (rxn04113), EC 1.17.1.2
   NADPH + H+ + 1-Hydroxy-2-methyl-2-butenyl 4-diphosphate → H2O + NADP + Isopentenyldiphosphate  (cytosol)

16. 1-hydroxy-2-methyl-2-(E)-butenyl 4-diphosphate reductase (dmpp) (rxn08352), EC 1.17.1.2
   NADH + H+ + 1-Hydroxy-2-methyl-2-butenyl 4-diphosphate → H2O + NAD + DMAPP  (cytosol)